Ubiquinone Biosynthesis in Frankia sp.
Subsystem of Frankia_sp._Ccl3_SEED_model (yw595/SEED), a genome-scale metabolic model of Frankia sp.. It holds 5 reactions and 7 genes.

- S-Adenosyl-L-methionine + 2-Octaprenyl-6-methoxy-1,4-benzoquinone → S-Adenosyl-homocysteine + H+ + 2-Octaprenyl-3-methyl-6-methoxy-1,4-benzoquinone in the cytosol. rxn03397 (EC 2.1.1.-), encoded by peg.524.
- S-Adenosyl-L-methionine + 2-Octaprenyl-6-hydroxyphenol ⇌ S-Adenosyl-homocysteine + H+ + 2-Octaprenyl-6-methoxyphenol in the cytosol. 2-octaprenyl-6-hydroxyphenol methylase (EC 2.1.1.64), encoded by peg.3333.
- 4-Hydroxybenzoate + Farnesylfarnesylgeraniol → PPi + 3-Octaprenyl-4-hydroxybenzoate in the cytosol. Hydroxybenzoate octaprenyltransferase (EC 2.5.1.-), encoded by peg.505.
- H+ + 3-Octaprenyl-4-hydroxybenzoate → CO2 + 2-Octaprenylphenol in the cytosol. Octaprenyl-hydroxybenzoate decarboxylase (EC 4.1.1.-), encoded by (peg.1731) or (peg.504 and peg.506).
- NADPH + O2 + H+ + 2-Octaprenylphenol → H2O + NADP + 2-Octaprenyl-6-hydroxyphenol in the cytosol. rxn03394 (EC 1.14.13.-), encoded by peg.3744.

Genes: peg.3744, peg.524, peg.1731, peg.504, peg.506, peg.505, peg.3333